# DNA replication - Leptinotarsa decemlineata (Colorado potato beetle)
KEGG pathway ldc03030
Organism: Leptinotarsa decemlineata (Colorado potato beetle) (Eukaryotes > Animals > Insects > Coleoptera)
Genes are placed on KEGG's reference pathway by orthology. The organism may not use every step.
Class: Genetic Information Processing > Replication and repair

## Genes
  mtSSB (111512820): single-stranded DNA-binding protein, mitochondrial isoform X1 [K03111]
  111509127: ribonuclease H1-like [K03469; EC 3.1.26.4]
  RpA-70 (111504718): replication protein A 70 kDa DNA-binding subunit [K07466]
  PCNA (111502554): proliferating cell nuclear antigen [K04802]
  Dna2 (111504119): DNA replication ATP-dependent helicase/nuclease DNA2-like [K10742; EC 5.6.2.3, 3.1.-.-]
  Fen1 (111516370): flap endonuclease 1 [K04799; EC 3.1.-.-]
  DNAlig1 (111509963): DNA ligase 1-like [K10747; EC 6.5.1.1, 6.5.1.6, 6.5.1.7]
  DNApol-alpha180 (111513188): DNA polymerase alpha catalytic subunit [K02320; EC 2.7.7.7]
  DNApol-alpha73 (111511959): DNA polymerase alpha subunit B [K02321]
  DNApol-alpha50 (111507425): DNA primase small subunit [K02684; EC 2.7.7.102]
  Prim2 (111504363): DNA primase large subunit-like [K02685]
  111506228: DNA primase large subunit-like [K02685]
  111518196: probable DNA primase large subunit [K02685]
  PolD1 (111505428): DNA polymerase delta catalytic subunit [K02327; EC 2.7.7.7]
  PolD2 (111505042): DNA polymerase delta small subunit [K02328]
  PolD3 (111505172): uncharacterized protein LOC111505172 isoform X1 [K03504]
  DNApol-epsilon255 (111504382): DNA polymerase epsilon catalytic subunit A isoform X1 [K02324; EC 2.7.7.7]
  DNApol-epsilon58 (111514417): DNA polymerase epsilon subunit 2 [K02325; EC 2.7.7.7]
  Chrac-14 (111505035): DNA polymerase epsilon subunit 3 [K02326; EC 2.7.7.7]
  PolE4 (111516971): DNA polymerase epsilon subunit 4 [K03506; EC 2.7.7.7]
  Mcm2 (111512980): DNA replication licensing factor Mcm2 [K02540; EC 5.6.2.3]
  Mcm3 (111506644): DNA replication licensing factor Mcm3 [K02541; EC 5.6.2.3]
  dpa (111506927): DNA replication licensing factor MCM4 [K02212; EC 5.6.2.3]
  Mcm5 (111511155): DNA replication licensing factor Mcm5 [K02209; EC 5.6.2.3]
  Mcm6 (111517951): DNA replication licensing factor Mcm6 [K02542; EC 5.6.2.3]
  Mcm7 (111515738): DNA replication licensing factor Mcm7 [K02210; EC 5.6.2.3]
  111513952: replication protein A 32 kDa subunit [K10739]
  111509394: uncharacterized protein LOC111509394 [K10740]
  111515205: uncharacterized protein LOC111515205 [K10740]
  Gnf1 (111514426): replication factor C subunit 1 [K10754]
  RfC4 (111503068): replication factor C subunit 2 [K10755]
  111509755: replication factor C subunit 4 [K10755]
  111502298: replication factor C subunit 5 isoform X1 [K10756]
  RfC38 (111506565): replication factor C subunit 3 [K10756]
  111516675: ribonuclease H2 subunit B [K10744]
  111517711: ribonuclease H2 subunit C [K10745]
